Phospholipid metabolism in Enterococcus termitis

Class: Lipid metabolism. Proteins placed by automatic annotation (unreviewed entries).

Member: acyl phosphate:glycerol-3-phosphate acyltransferase (EC 2.3.1.275). Genes: plsY (BCR25_12780, A0A1E5G7Y7)
  an acyl phosphate + sn-glycerol 3-phosphate = a 1-acyl-sn-glycero-3-phosphate + phosphate [RHEA:34075]
Member: phosphate acyltransferase (EC 2.3.1.274). Genes: plsX (BCR25_03515, A0A1E5GVH9)
  a fatty acyl-[ACP] + phosphate = an acyl phosphate + holo-[ACP] [RHEA:42292]
